Upstream protein: Pak5
Organism: Rattus norvegicus (translated from human by orthology)
Modification: phosphorylation
Evidence: text mining, prediction, high-throughput screens or automatic expansion of pathway diagrams; not curated as such by hand; the effect may be indirect
Protein name: Serine/threonine-protein kinase PAK 5

Proteins and sites reported downstream:
1. Raf1: Ser338 [Sparser; PMID 18465753, 23162742, 25632266, 32383357]